MapMan bin: RNA biosynthesis > RNA polymerase II-dependent transcription > transcription elongation > PAF1C transcription initiation and elongation complex > component VIP6/CTR9
Species: Ceratophyllum demersum
Database: MapMan bin assignment (PLAZA 5.0)
Identifier: 15.3.5.1.4
Parent bin: RNA biosynthesis > RNA polymerase II-dependent transcription > transcription elongation > PAF1C transcription initiation and elongation complex

Genes assigned to this bin (1):
- CDE06G1176
